# RNA processing > ribonuclease activities > RNase P ribonuclease activities > RNA-dependent RNase P complex

Organism: Cyanidioschyzon merolae
Source: MapMan bin assignment (Mercator4 X4, Ensembl Plants 39)

RNA processing > ribonuclease activities > RNase P ribonuclease activities > RNA-dependent RNase P complex > POP1 component (1):
- CYME_CMR143C (ribonuclease P protein subunit POP1)

RNA processing > ribonuclease activities > RNase P ribonuclease activities > RNA-dependent RNase P complex > RPP30/POP2 component (1):
- CYME_CMM152C (ribonuclease P protein subunit p30)

RNA processing > ribonuclease activities > RNase P ribonuclease activities > RNA-dependent RNase P complex > RPP29/POP4 component (1):
- CYME_CMG096C (ribonuclease P protein subunit POP4)

RNA processing > ribonuclease activities > RNase P ribonuclease activities > RNA-dependent RNase P complex > RPP14/POP5 component (1):
CYME_CMO008C

RNA processing > ribonuclease activities > RNase P ribonuclease activities > RNA-dependent RNase P complex > RPP21 component (1):
CYME_CMI187C

Identifier: 16.5.1.2
Parent bin: RNA processing > ribonuclease activities > RNase P ribonuclease activities
Child terms with annotated genes: RNA processing > ribonuclease activities > RNase P ribonuclease activities > RNA-dependent RNase P complex > POP1 component (1); RNA processing > ribonuclease activities > RNase P ribonuclease activities > RNA-dependent RNase P complex > RPP30/POP2 component (1); RNA processing > ribonuclease activities > RNase P ribonuclease activities > RNA-dependent RNase P complex > RPP29/POP4 component (1); RNA processing > ribonuclease activities > RNase P ribonuclease activities > RNA-dependent RNase P complex > RPP14/POP5 component (1); RNA processing > ribonuclease activities > RNase P ribonuclease activities > RNA-dependent RNase P complex > RPP21 component (1)
